Organism: Brevibacterium sanguinis. Proteins placed by automatic annotation (unreviewed entries).

Sub-pathway: 2-oxobutanoate from L-threonine
Step 1 of 1: threonine ammonia-lyase (EC 4.3.1.19). Genes: ilvA (DFO65_11413, A0A366IF92)
  L-threonine = 2-oxobutanoate + NH4(+) [RHEA:22108]

Sub-pathway: L-isoleucine from 2-oxobutanoate
Step 1 of 4: acetolactate synthase (EC 2.2.1.6). Genes: DFO65_101325 (A0A366INE6), DFO65_101324 (A0A366IQ10)
  2 pyruvate + H(+) = (2S)-2-acetolactate + CO2 [RHEA:25249]
Step 2 of 4: ketol-acid reductoisomerase (NADP(+)) (EC 1.1.1.86); ketol-acid reductoisomerase [NAD(P)(+)] (EC 1.1.1.383). Genes: ilvC (DFO65_101326, A0A366INF3)
  (2R)-2,3-dihydroxy-3-methylbutanoate + NADP(+) = (2S)-2-acetolactate + NADPH + H(+) [RHEA:22068]
  (2R,3R)-2,3-dihydroxy-3-methylpentanoate + NADP(+) = (S)-2-ethyl-2-hydroxy-3-oxobutanoate + NADPH + H(+) [RHEA:13493]
Step 3 of 4: dihydroxy-acid dehydratase (EC 4.2.1.9). Genes: ilvD (DFO65_101317, A0A366INF2)
  (2R)-2,3-dihydroxy-3-methylbutanoate = 3-methyl-2-oxobutanoate + H2O [RHEA:24809]
  (2R,3R)-2,3-dihydroxy-3-methylpentanoate = (S)-3-methyl-2-oxopentanoate + H2O [RHEA:27694]
Step 4 of 4: branched-chain-amino-acid transaminase (EC 2.6.1.42). Genes: DFO65_101332 (A0A366IRK1)
  L-valine + 2-oxoglutarate = 3-methyl-2-oxobutanoate + L-glutamate [RHEA:24813]
  L-isoleucine + 2-oxoglutarate = (S)-3-methyl-2-oxopentanoate + L-glutamate [RHEA:24801]
  L-leucine + 2-oxoglutarate = 4-methyl-2-oxopentanoate + L-glutamate [RHEA:18321]

Pathway: L-isoleucine biosynthesis (amino-acid biosynthesis) in Brevibacterium sanguinis.
